L-methionine biosynthesis via de novo pathway in Bombiscardovia coagulans

Class: Amino-acid biosynthesis. Proteins placed by automatic annotation (unreviewed entries).

Sub-pathway: L-methionine from L-homocysteine (MetE route)
Step 1 of 1: 5-methyltetrahydropteroyltriglutamate--homocysteine S-methyltransferase (EC 2.1.1.14). Genes: metE (BOCO_0119, A0A261EVQ8)
  5-methyltetrahydropteroyltri-L-glutamate + L-homocysteine = tetrahydropteroyltri-L-glutamate + L-methionine [RHEA:21196]
